Sulfur metabolism - Alteromonas algae
KEGG pathway aale00920
Organism: Alteromonas algae (Prokaryotes > Bacteria > other Gammaproteobacteria > Alteromonas)
Genes are placed on KEGG's reference pathway by orthology. The organism may not use every step.
Only part of this genome's gene assignments is listed here.
Class: Metabolism > Energy metabolism

Assimilatory sulfate reduction, sulfate => H2S (module M00176, complete in this genome)
1) Sulfate <=> Adenylyl sulfate. ATP + Sulfate <=> Diphosphate + Adenylyl sulfate (R00529, EC 2.7.7.4). Catalysed by sulfate adenylyltransferase subunit 1: cysN (ACOJRU_05555); sulfate adenylyltransferase subunit 2: cysD (ACOJRU_05570).
2) Adenylyl sulfate => 3'-Phosphoadenylyl sulfate. ATP + Adenylyl sulfate <=> ADP + 3'-Phosphoadenylyl sulfate (R00509, EC 2.7.1.25). Catalysed by adenylylsulfate kinase: cysC (ACOJRU_05565).
3) 3'-Phosphoadenylyl sulfate => Sulfite. Thioredoxin + 3'-Phosphoadenylyl sulfate <=> Thioredoxin disulfide + Sulfite + Adenosine 3',5'-bisphosphate (R02021, EC 1.8.4.8). Catalysed by phosphoadenosine phosphosulfate reductase: ACOJRU_14425.
4) Sulfite <=> Hydrogen sulfide. Hydrogen sulfide + 3 NADP+ + 3 H2O <=> Sulfite + 3 NADPH + 3 H+ (R00858, EC 1.8.1.2). Catalysed by sulfite reductase (NADPH) hemoprotein beta-component: cysI (ACOJRU_14430).

Further reactions
  L-Serine => O-Acetyl-L-serine. L-Serine + Acetyl-CoA <=> O-Acetyl-L-serine + CoA (R00586, EC 2.3.1.30). Catalysed by serine O-acetyltransferase: cysE (ACOJRU_00945), cysE (ACOJRU_12160).
  3'-Phosphoadenylyl sulfate => Adenylyl sulfate. 3'-Phosphoadenylyl sulfate + H2O <=> Adenylyl sulfate + Orthophosphate (R00508, EC 3.1.3.7). Catalysed by 3'(2'), 5'-bisphosphate nucleotidase: cysQ (ACOJRU_05560), cysQ (ACOJRU_16935).
  Thiosulfate => Sulfite. Thiosulfate + Cyanide ion <=> Sulfite + Thiocyanate (R01931, EC 2.8.1.1). Catalysed by thiosulfate sulfurtransferase: glpE (ACOJRU_00340).
  L-Homoserine => O-Succinyl-L-homoserine. Succinyl-CoA + L-Homoserine <=> CoA + O-Succinyl-L-homoserine (R01777, EC 2.3.1.46). Catalysed by homoserine O-succinyltransferase/O-acetyltransferase: metA (ACOJRU_04870).

Modules complete in this genome
  Cysteine biosynthesis, serine => cysteine (M00021)
  Assimilatory sulfate reduction, sulfate => H2S (M00176)
